Glycosylphosphatidylinositol-anchor biosynthesis in Ophiobolus disseminans

Class: Glycolipid biosynthesis. Proteins placed by automatic annotation (unreviewed entries).

Other members. Genes: CC86DRAFT_336909 (A0A6A6ZBW4), CC86DRAFT_334166 (A0A6A6ZG20), CC86DRAFT_398283 (A0A6A6ZH28), CC86DRAFT_118739 (A0A6A6ZIW0), CC86DRAFT_356201 (A0A6A6ZR31), CC86DRAFT_298606 (A0A6A6ZRI6), CC86DRAFT_328057 (A0A6A6ZSD2), CC86DRAFT_354921 (A0A6A6ZSX3), CC86DRAFT_457273 (A0A6A6ZUY3), CC86DRAFT_33980 (A0A6A6ZXU5), CC86DRAFT_324342 (A0A6A6ZYH8), CC86DRAFT_202770 (A0A6A7A3U4), CC86DRAFT_315840 (A0A6A7AB74), CC86DRAFT_463876 (A0A6A7ACK6), CC86DRAFT_313370 (A0A6A7AHH8), CC86DRAFT_365741 (A0A6A7ANJ3)
